Cellular respiration > oxidative phosphorylation > cytochrome c > CCM cytochrome c maturation system (system I) > heme chaperone (CcmE)
Fragaria vesca, MapMan bin assignment (PLAZA 5.0)

Identifier: 2.4.4.2.2
Parent bin: Cellular respiration > oxidative phosphorylation > cytochrome c > CCM cytochrome c maturation system (system I)

Genes assigned to this bin (1):
- FvH4_3g43060
